Organism: Populus trichocarpa
Source: MapMan bin assignment (PLAZA 5.0)

ETF electron transfer flavoprotein heterodimer (2):
LOC18101599, LOC7454421

Electron transfer flavoprotein-ubiquinone oxidoreductase (1):
LOC18106893

MapMan bin: Amino acid metabolism > degradation > branched-chain amino acid > acyl-CoA dehydrogenase oxidation
Identifier: 4.2.7.8
Parent bin: Amino acid metabolism > degradation > branched-chain amino acid
Child terms with annotated genes: Amino acid metabolism > degradation > branched-chain amino acid > acyl-CoA dehydrogenase oxidation > ETF electron transfer flavoprotein heterodimer (2); Amino acid metabolism > degradation > branched-chain amino acid > acyl-CoA dehydrogenase oxidation > electron transfer flavoprotein-ubiquinone oxidoreductase (ETF-QO) (1)
